A KEGG organism pathway
Organism: Sulfitobacter rhodophyticola (Prokaryotes > Bacteria > Alphaproteobacteria > Sulfitobacter)
Genes are placed on KEGG's reference pathway by orthology. The organism may not use every step.
Only part of this genome's gene assignments is listed here.

[Reactions]
3-Phospho-D-glyceroyl phosphate => D-Glyceraldehyde 3-phosphate. D-Glyceraldehyde 3-phosphate + Orthophosphate + NAD+ <=> 3-Phospho-D-glyceroyl phosphate + NADH + H+ (R01061, EC 1.2.1.12). Catalysed by glyceraldehyde 3-phosphate dehydrogenase (phosphorylating): gap (AB4X18_03535).
D-Fructose 1,6-bisphosphate => D-Fructose 6-phosphate. D-Fructose 1,6-bisphosphate + H2O <=> D-Fructose 6-phosphate + Orthophosphate (R00762, EC 3.1.3.11). Catalysed by fructose-1,6-bisphosphatase II / sedoheptulose-1,7-bisphosphatase: glpX (AB4X18_02755).
Sedoheptulose 1,7-bisphosphate => Sedoheptulose 7-phosphate. Sedoheptulose 1,7-bisphosphate + H2O <=> Sedoheptulose 7-phosphate + Orthophosphate (R01845, EC 3.1.3.11, 3.1.3.37). Catalysed by fructose-1,6-bisphosphatase II / sedoheptulose-1,7-bisphosphatase: glpX.
D-Ribose 5-phosphate <=> D-Ribulose 5-phosphate (R01056, EC 5.3.1.6). Catalysed by ribose 5-phosphate isomerase A: rpiA (AB4X18_01870).
Oxaloacetate => (S)-Malate. (S)-Malate + NAD+ <=> Oxaloacetate + NADH + H+ (R00342, EC 1.1.1.37). Catalysed by malate dehydrogenase: mdh (AB4X18_10325).

The pathway described above: Carbon fixation in photosynthetic organisms - Sulfitobacter rhodophyticola
KEGG pathway srhd00710
Class: Metabolism > Energy metabolism
